A KEGG organism pathway
Organism: Providencia sp. TYF-12 (Prokaryotes > Bacteria > Enterobacteria > Providencia)
The steps and any description are KEGG's general ones. This genome's genes are matched to them by orthology.
Only part of this genome's gene assignments is listed here.

## Reaction sequence 1 (genes listed for only part of it)
1. Sulfate <=> Adenylyl sulfate. ATP + Sulfate <=> Diphosphate + Adenylyl sulfate (R00529, EC 2.7.7.4). Catalysed by sulfate adenylyltransferase subunit 1: cysN (ABE954_05005); sulfate adenylyltransferase subunit 2: cysD (ABE954_05000).
2. Adenylyl sulfate => 3'-Phosphoadenylyl sulfate. ATP + Adenylyl sulfate <=> ADP + 3'-Phosphoadenylyl sulfate (R00509, EC 2.7.1.25). Catalysed by adenylylsulfate kinase: cysC (ABE954_05010).
3. 3'-Phosphoadenylyl sulfate => Sulfite. Reaction R02021.
4. Sulfite <=> Hydrogen sulfide. Hydrogen sulfide + 3 NADP+ + 3 H2O <=> Sulfite + 3 NADPH + 3 H+ (R00858, EC 1.8.1.2). Catalysed by sulfite reductase (NADPH) flavoprotein alpha-component: cysJ (ABE954_04980); sulfite reductase (NADPH) hemoprotein beta-component: cysI (ABE954_04985).

## Reaction sequence 2
1. L-Serine => O-Acetyl-L-serine. L-Serine + Acetyl-CoA <=> O-Acetyl-L-serine + CoA (R00586, EC 2.3.1.30). Catalysed by serine O-acetyltransferase: cysE (ABE954_21465).
2. O-Acetyl-L-serine + Hydrogen sulfide => L-Cysteine. O-Acetyl-L-serine + Hydrogen sulfide <=> L-Cysteine + Acetate (R00897, EC 2.5.1.47). Catalysed by cysteine synthase: cysK (ABE954_08320).

## Further reactions
- 3'-Phosphoadenylyl sulfate => Adenylyl sulfate. 3'-Phosphoadenylyl sulfate + H2O <=> Adenylyl sulfate + Orthophosphate (R00508, EC 3.1.3.7). Catalysed by 3'(2'), 5'-bisphosphate nucleotidase: cysQ (ABE954_20335).
- O-Succinyl-L-homoserine + Hydrogen sulfide => Succinate + L-Homocysteine. O-Succinyl-L-homoserine + Hydrogen sulfide <=> L-Homocysteine + Succinate (R01288, EC 2.5.1.48). Catalysed by cystathionine gamma-synthase: metB (ABE954_21210).
- Thiosulfate => Sulfite. Thiosulfate + Cyanide ion <=> Sulfite + Thiocyanate (R01931, EC 2.8.1.1). Catalysed by thiosulfate/3-mercaptopyruvate sulfurtransferase: sseA (ABE954_15875); thiosulfate sulfurtransferase: glpE (ABE954_01365).

## Other genes on the map
- cysT (ABE954_08285): sulfate/thiosulfate transport system permease protein [K02046]
- ABE954_21330: sulfate ABC transporter substrate-binding protein [K23163]

This pathway is Sulfur metabolism - Providencia sp. TYF-12.
KEGG pathway prov00920
Class: Metabolism > Energy metabolism

Sulfur is an essential element for life and the metabolism of organic sulfur compounds plays an important role in the global sulfur cycle. Sulfur occurs in various oxidation states ranging from +6 in sulfate to -2 in sulfide (H2S). Sulfate reduction can occur in both an energy consuming assimilatory pathway and an energy producing dissimilatory pathway. The assimilatory pathway, which is found in a wide range of organisms, produces reduced sulfur compounds for the biosynthesis of S-containing amino acids and does not lead to direct excretion of sulfide. In the dissimilatory pathway, which is restricted to obligatory anaerobic bacterial and archaeal lineages, sulfate (or sulfur) is the terminal electron acceptor of the respiratory chain producing large quantities of inorganic sulfide. Both pathways start from the activation of sulfate by reaction with ATP to form adenylyl sulfate (APS). In the assimilatory pathway APS is converted to 3'-phosphoadenylyl sulfate (PAPS) and then reduced to sulfite, and sulfite is further reduced to sulfide by the assimilatory sulfite reductase. In the dissimilatory pathway APS is directly reduced to sulfite, and sulfite is further reduced to sulfide by the dissimilatory sulfite reductase. The capacity for oxidation of sulfur is quite widespread among bacteria and archaea, comprising phototrophs and chemolithoautotrophs. The SOX (sulfur-oxidation) system is a well-known sulfur oxidation pathway and is found in both photosynthetic and non-photosynthetic sulfur-oxidizing bacteria. Green sulfur bacteria and purple sulfur bacteria carry out anoxygenic photosynthesis with reduced sulfur compounds such as sulfide and elemental sulfur, as well as thiosulfate (in some species with the SOX system), as the electron donor for photoautotrophic growth. In some chemolithoautotrophic sulfur oxidizers (such as Thiobacillus denitrificans), it has been suggested that dissimilatory sulfur reduction enzymes operate in the reverse direction, forming a sulfur oxidation pathway from sulfite to APS and then to sulfate.

## Modules complete in this genome
- Cysteine biosynthesis, serine => cysteine (M00021)
- Assimilatory sulfate reduction, sulfate => H2S (M00176)
